Pyridoxal 5'-phosphate salvage in Sphingomonas koreensis

Class: Cofactor metabolism. Proteins placed by automatic annotation (unreviewed entries).

Sub-pathway: pyridoxal 5'-phosphate from pyridoxine 5'-phosphate
Step 1 of 1: pyridoxal 5'-phosphate synthase (EC 1.4.3.5). Genes: pdxH (BRX40_02230, A0A1L6J7A4)
  pyridoxine 5'-phosphate + O2 = pyridoxal 5'-phosphate + H2O2 [RHEA:15149]
  pyridoxamine 5'-phosphate + O2 + H2O = pyridoxal 5'-phosphate + H2O2 + NH4(+) [RHEA:15817]
